L-proline biosynthesis in Sinocyclocheilus anshuiensis

Class: Amino-acid biosynthesis. Proteins placed by automatic annotation (unreviewed entries).

Sub-pathway: L-glutamate 5-semialdehyde from L-glutamate
Step 2 of 2: glutamate-5-semialdehyde dehydrogenase (EC 1.2.1.41); glutamate 5-kinase (EC 2.7.2.11). Genes: LOC107702454 (A0A671KXI8), LOC107684039 (A0A671N7T9)
  L-glutamate 5-semialdehyde + phosphate + NADP(+) = L-glutamyl 5-phosphate + NADPH + H(+) [RHEA:19541]
  L-glutamate + ATP = L-glutamyl 5-phosphate + ADP [RHEA:14877]

Sub-pathway: L-glutamate 5-semialdehyde from L-ornithine
Step 1 of 1: ornithine aminotransferase (EC 2.6.1.13). Genes: oat (A0A671NAA3)
  a 2-oxocarboxylate + L-ornithine = L-glutamate 5-semialdehyde + an L-alpha-amino acid [RHEA:13877]
Step 1 of 1: ornithine aminotransferase (EC 2.6.1.13). Genes: LOC107684577 (A0A671LFT4), oat (A0A671N8G0)
  a 2-oxocarboxylate + L-ornithine = L-glutamate 5-semialdehyde + an L-alpha-amino acid [RHEA:13877]
  L-ornithine + 2-oxoglutarate = L-glutamate 5-semialdehyde + L-glutamate [RHEA:25160]

Sub-pathway: L-proline from L-glutamate 5-semialdehyde
Step 1 of 1: pyrroline-5-carboxylate reductase (EC 1.5.1.2). Genes: ENSSANG00000015816.1 (A0A671MCV1), LOC107671247 (A0A671PA57), pycr3 (A0A671PJ55), pycr1a (A0A671RYP5)
  L-proline + NAD(+) = (S)-1-pyrroline-5-carboxylate + NADH + 2 H(+) [RHEA:14105]
  L-proline + NADP(+) = (S)-1-pyrroline-5-carboxylate + NADPH + 2 H(+) [RHEA:14109]
Step 1 of 1: pyrroline-5-carboxylate reductase (EC 1.5.1.2). Genes: ENSSANG00000015816.1 (A0A671MEQ1), LOC107657373 (A0A671NQX8), LOC107671247 (A0A671PC53)
  L-proline + NADP(+) = (S)-1-pyrroline-5-carboxylate + NADPH + 2 H(+) [RHEA:14109]
  L-proline + NAD(+) = (S)-1-pyrroline-5-carboxylate + NADH + 2 H(+) [RHEA:14105]

Not placed at a step:
Other members. Genes: ENSSANG00000015816.1 (A0A671MCV4), ENSSANG00000048019.1 (A0A671SNX4)
